Amino sugar and nucleotide sugar metabolism in Vibrio aphrogenes
Subsystem of 1891186.3 (emmamglass/ProbioticsAndWomensHealth), a genome-scale metabolic model of Vibrio aphrogenes. It holds 17 reactions and 16 genes.
The model file names no subsystems; reactions are grouped by the subsystem or pathway that their identifiers have in BiGG, VMH, KEGG or MetaCyc, so a group may be only a fragment of its pathway.
Gene identifiers with a prefix, such as vfi:VF_2145, appear to be sequence matches in KEGG and can belong to other species.

- GLUM + ATP ⇌ D-Glucosamine phosphate + ADP + H+ in the cytosol. Atp:D-Glucosamine 6-Phosphotransferase (EC 2.7.1.1, 2.7.1.8), encoded by vfi:VF_2145.
- D-Glucosamine phosphate ⇌ D-Glucosamine1-phosphate in the cytosol. Phosphoglucosamine Mutase (EC 5.4.2.10), encoded by vni:VIBNI_A2801.
- Acetyl-CoA + D-Glucosamine1-phosphate → CoA + H+ + N-Acetyl-D-glucosamine1-phosphate in the cytosol. Glucosamine-1-Phosphate N-Acetyltransferase (EC 2.3.1.157), encoded by vfi:VF_2562.
- N-Acetyl-D-glucosamine1-phosphate + UTP ⇌ PPi + UDP-N-acetylglucosamine in the cytosol. Udp-N-Acetylglucosamine Diphosphorylase (EC 2.7.7.23), encoded by vfi:VF_2562.
- UDP-N-acetylglucosamine + Phosphoenolpyruvate → UDP-N-acetylglucosamine enolpyruvate + Phosphate in the cytosol. Phosphoenolpyruvate:Udp-N-Acetyl-D-Glucosamine 1-Carboxyvinyl-Transferase (EC 2.5.1.7), encoded by vni:VIBNI_A2964.
- NADP + UDP-MurNAc ⇌ UDP-N-acetylglucosamine enolpyruvate + NADPH + H+ in the cytosol. UDP-N-acetylmuramate:NADP+ oxidoreductase (EC 1.1.1.158, 1.3.1.98), encoded by vsh:BSZ05_05560.
- UDP-MurNAc + NAD ⇌ NADH + H+ + UDP-N-acetylglucosamine enolpyruvate in the cytosol. UDP-N-acetylmuramate:NADP+ oxidoreductase (EC 1.1.1.158, 1.3.1.98), encoded by vsh:BSZ05_05560.
- UDP-N-acetylglucosamine ⇌ UDP-N-acetyl-D-mannosamine in the cytosol. UDP-N-acetyl-D-glucosamine 2-epimerase (EC 5.1.3.14), no gene assigned.
- H2O + N-Acetyl-D-glucosamine 6-phosphate ⇌ Acetate + D-Glucosamine phosphate in the cytosol. N-Acetyl-D-glucosamine-6-phosphate amidohydrolase (EC 3.5.1.25), encoded by vaf:D1115_11095.
- H2O + D-Glucosamine phosphate ⇌ NH3 + 6-O-phosphonato-beta-D-fructofuranose in the cytosol. D-Glucosamine-6-Phosphate Aminohydrolase (Ketol Isomerizing) (EC 3.5.99.6), encoded by vni:VIBNI_A2581.
- Chitobiose + H2O ⇌ 2 N-Acetyl-beta-D-glucosamine in the cytosol. chitobiose N-acetylglucosaminohydrolase (EC 3.2.1.52), encoded by vsc:VSVS12_00768 or vfm:VFMJ11_2254 or abra:BN85314460 or vow:A9237_23365.
- ATP + N-Acetyl-beta-D-glucosamine ⇌ N-Acetyl-D-glucosamine 6-phosphate + ADP + H+ in the cytosol. Atp:N-Acetyl-D-Glucosamine 6-Phosphotransferase (EC 2.7.1.59), encoded by vsc:VSVS12_01728.
- N-Acetyl-beta-D-glucosamine + Protein N-pros-phosphohistidine ⇌ N-Acetyl-D-glucosamine 6-phosphate + Protein histidine in the cytosol. Protein-N(pai)-phosphohistidine:sugar N(pai)-phosphotransferase (EC 2.7.1.69), encoded by van:VAA_02100.
- 2-acetamido-3-O-[(1R)-1-carboxylatoethyl]-2-deoxy-6-O-phosphonato-beta-D-glucopyranose + H2O ⇌ D-Lactate + N-Acetyl-D-glucosamine 6-phosphate in the cytosol. N-Acetylmuramate 6-Phosphate Hydro-Lyase (N-Acetyl-D-Glucosamine 6-Phosphate Forming) (EC 4.2.1.126), encoded by vow:A9237_26170.
- N-Acetylmuramate + Protein N-pros-phosphohistidine ⇌ Protein histidine + 2-acetamido-3-O-[(1R)-1-carboxylatoethyl]-2-deoxy-6-O-phosphonato-beta-D-glucopyranose in the cytosol. Protein-N(pai)-phosphohistidine:sugar N(pai)-phosphotransferase (EC 2.7.1.69), encoded by vas:GT360_04025.
- CDP-4-dehydro-3,6-dideoxy-D-glucose + H2O + NAD ⇌ CDP-4-dehydro-6-deoxy-D-glucose + NADH + H+ in the cytosol. CDP-4-dehydro-3,6-dideoxy-D-glucose:NAD+ 3-oxydoreductase (EC 1.17.1.1), encoded by cser:CCO03_11020.
- H2O + NADP + CDP-4-dehydro-3,6-dideoxy-D-glucose ⇌ NADPH + H+ + CDP-4-dehydro-6-deoxy-D-glucose in the cytosol. CDP-4-dehydro-3,6-dideoxy-D-glucose:NADP+ 3-oxydoreductase (EC 1.17.1.1), encoded by cser:CCO03_11020.

Genes: vfi:VF_2145, vsc:VSVS12_00768, vfm:VFMJ11_2254, abra:BN85314460, vow:A9237_23365, vsc:VSVS12_01728, van:VAA_02100, vow:A9237_26170, vni:VIBNI_A2801, vaf:D1115_11095, vfi:VF_2562, cser:CCO03_11020, vas:GT360_04025, vsh:BSZ05_05560, vni:VIBNI_A2581, vni:VIBNI_A2964